Glutamate metabolism in Paeniglutamicibacter gangotriensis Lz1y
Subsystem of EMBL GEMs Paeniglutamicibacter gangotriensis Lz1y, a genome-scale metabolic model of Paeniglutamicibacter gangotriensis Lz1y. It holds 5 reactions and 8 genes.
The model file names no subsystems; reactions are grouped by the subsystem or pathway that their identifiers have in BiGG, VMH, KEGG or MetaCyc, so a group may be only a fragment of its pathway.

reaction | equation | compartment | EC | gene rule | PMID
GLNS: Glutamine synthetase | ATP + L-Glutamate + Ammonium => ADP + L-Glutamine + H+ + Phosphate | cytosol | 6.3.1.2 | WP_007271722.1 or WP_007271996.1 | -
GLUN: Glutaminase | L-Glutamine + H2O => L-Glutamate + Ammonium | cytosol | 6.3.5.5 | WP_007270783.1 or WP_007272017.1 | -
GLUDxi: Glutamate dehydrogenase  NAD | L-Glutamate + H2O + NAD+ => 2-Oxoglutarate + H+ + NADH + Ammonium | cytosol | 1.4.1.4 | WP_043474839.1 | -
GLUDy: Glutamate dehydrogenase (NADP) | L-Glutamate + H2O + NADP+ <=> 2-Oxoglutarate + H+ + NADPH + Ammonium | cytosol | 1.4.1.4 | WP_007270853.1 | -
GLUSy: Glutamate synthase (NADPH) | 2-Oxoglutarate + L-Glutamine + H+ + NADPH => 2 L-Glutamate + NADP+ | cytosol | 1.4.1.13 | WP_007272691.1 and WP_007272692.1 | -

Genes: WP_007271722.1, WP_007271996.1, WP_043474839.1, WP_007270853.1, WP_007270783.1, WP_007272017.1, WP_007272691.1, WP_007272692.1